L-methionine biosynthesis via salvage pathway in Lactobacillus hamsteri DSM 5661 = JCM 6256

Class: Amino-acid biosynthesis. Proteins placed by automatic annotation (unreviewed entries).

Other members. Genes: FC39_GL000317 (A0A0R1YBX0)
